NAD(+) biosynthesis in Penicilliopsis zonata CBS 506.65

Class: Cofactor biosynthesis. Proteins placed by automatic annotation (unreviewed entries).

Sub-pathway: NAD(+) from nicotinamide D-ribonucleotide
Step 1 of 1: nicotinamide-nucleotide adenylyltransferase (EC 2.7.7.1). Genes: ASPZODRAFT_153594 (A0A1L9SC31)
  beta-nicotinamide D-ribonucleotide + ATP + H(+) = diphosphate + NAD(+) [RHEA:21360]

Sub-pathway: nicotinate D-ribonucleotide from nicotinate
Step 1 of 1: nicotinate phosphoribosyltransferase (EC 6.3.4.21). Genes: ASPZODRAFT_61947 (A0A1L9SLH9)
  5-phospho-alpha-D-ribose 1-diphosphate + nicotinate + ATP + H2O = nicotinate beta-D-ribonucleotide + ADP + phosphate + diphosphate [RHEA:36163]

Sub-pathway: quinolinate from L-kynurenine
Step 1 of 3: kynurenine 3-monooxygenase (EC 1.14.13.9). Genes: BNA4 (ASPZODRAFT_131808, A0A1L9SIP5)
  L-kynurenine + NADPH + O2 + H(+) = 3-hydroxy-L-kynurenine + NADP(+) + H2O [RHEA:20545]
Step 2 of 3: kynureninase (EC 3.7.1.3). Genes: BNA5 (ASPZODRAFT_142467, A0A1L9SHR8)
  3-hydroxy-L-kynurenine + H2O = 3-hydroxyanthranilate + L-alanine + H(+) [RHEA:25143]
  L-kynurenine + H2O = anthranilate + L-alanine + H(+) [RHEA:16813]

Sub-pathway: nicotinate D-ribonucleotide from quinolinate
Step 1 of 1: nicotinate-nucleotide diphosphorylase (carboxylating) (EC 2.4.2.19). Genes: ASPZODRAFT_146080 (A0A1L9S881)
  nicotinate beta-D-ribonucleotide + CO2 + diphosphate = quinolinate + 5-phospho-alpha-D-ribose 1-diphosphate + 2 H(+) [RHEA:12733]

Sub-pathway: deamido-NAD(+) from nicotinate D-ribonucleotide
Step 1 of 1: nicotinate-nucleotide adenylyltransferase (EC 2.7.7.18); nicotinamide-nucleotide adenylyltransferase (EC 2.7.7.1). Genes: ASPZODRAFT_576266 (A0A1L9SE12)
  nicotinate beta-D-ribonucleotide + ATP + H(+) = deamido-NAD(+) + diphosphate [RHEA:22860]
  beta-nicotinamide D-ribonucleotide + ATP + H(+) = diphosphate + NAD(+) [RHEA:21360]

Sub-pathway: NAD(+) from deamido-NAD(+) (L-Gln route)
Step 1 of 1: NAD(+) synthase (glutamine-hydrolyzing) (EC 6.3.5.1). Genes: ASPZODRAFT_143717 (A0A1L9SF41)
  deamido-NAD(+) + L-glutamine + ATP + H2O = L-glutamate + AMP + diphosphate + NAD(+) + H(+) [RHEA:24384]
